Pathway: Glycerolipid metabolism - Mycolicibacter hiberniae
KEGG pathway mhib00561
Organism: Mycolicibacter hiberniae (Prokaryotes > Bacteria > Actinomycetota > Mycolicibacter)
The steps and any description are KEGG's general ones. This genome's genes are matched to them by orthology.
Class: Metabolism > Lipid metabolism

Acylglycerol degradation (module M00098, complete in this genome)
1) Triacylglycerol => 1,2-Diacyl-sn-glycerol. Triacylglycerol + H2O <=> 1,2-Diacyl-sn-glycerol + Fatty acid (R02250, EC 3.1.1.3). Catalysed by triacylglycerol lipase: MHIB_16420.
2) 1,2-Diacyl-sn-glycerol => 1-Acylglycerol. 1,2-Diacyl-sn-glycerol + H2O <=> 1-Acylglycerol + Fatty acid (R02687, EC 3.1.1.3). Catalysed by triacylglycerol lipase: MHIB_16420.
3) 1-Acylglycerol => Glycerol. 1-Acylglycerol + H2O <=> Glycerol + Fatty acid (R01351, EC 3.1.1.23). Catalysed by acylglycerol lipase: MHIB_33510.

Further reactions
  sn-Glycerol 3-phosphate => 1-Acyl-sn-glycerol 3-phosphate. sn-Glycerol 3-phosphate + Acyl-CoA <=> 1-Acyl-sn-glycerol 3-phosphate + CoA (R00851, EC 2.3.1.15). Catalysed by glycerol-3-phosphate O-acyltransferase: plsB (MHIB_08780).
  1-Acyl-sn-glycerol 3-phosphate => Phosphatidate. Phosphatidate + CoA <=> 1-Acyl-sn-glycerol 3-phosphate + Acyl-CoA (R02241, EC 2.3.1.51). Catalysed by 1-acyl-sn-glycerol-3-phosphate acyltransferase: MHIB_11660.
  1,2-Diacyl-sn-glycerol => Triacylglycerol. Triacylglycerol + CoA <=> 1,2-Diacyl-sn-glycerol + Acyl-CoA (R02251, EC 2.3.1.20). Catalysed by wax synthase / diacylglycerol O-acyltransferase: MHIB_08760, MHIB_19440, MHIB_24230, MHIB_30450, MHIB_33220, MHIB_37510, MHIB_40020; diacylglycerol O-acyltransferase / trehalose O-mycolyltransferase / mycolyltransferase Ag85: fbpB_1 (MHIB_14450), fbpB_2 (MHIB_25150), fbpA (MHIB_34440), fbpC (MHIB_34990).
  sn-Glycerol 3-phosphate => Glycerol. sn-Glycerol 3-phosphate + H2O <=> Glycerol + Orthophosphate (R00841, EC 3.1.3.21). Catalysed by glycerol-1-phosphatase: MHIB_13000.
  Glycerol => sn-Glycerol 3-phosphate. ATP + Glycerol <=> ADP + sn-Glycerol 3-phosphate (R00847, EC 2.7.1.30). Catalysed by glycerol kinase: glpK (MHIB_32380).
  1,2-Diacyl-sn-glycerol => Phosphatidate. ATP + 1,2-Diacyl-sn-glycerol <=> ADP + Phosphatidate (R02240, EC 2.7.1.107). Catalysed by diacylglycerol kinase (ATP): MHIB_10780.
  D-Glyceraldehyde <=> D-Glycerate. D-Glyceraldehyde + NAD+ + H2O <=> D-Glycerate + NADH + H+ (R01752, EC 1.2.1.3). Catalysed by aldehyde dehydrogenase (NAD+): MHIB_00780, MHIB_23950, MHIB_27880, MHIB_28710, MHIB_29160, aldA_1 (MHIB_30020), MHIB_33150, MHIB_40540, aldA_2 (MHIB_40750).
  D-Glycerate => 2-Phospho-D-glycerate. D-Glycerate + ATP <=> 2-Phospho-D-glycerate + ADP (R08572, EC 2.7.1.165). Catalysed by glycerate 2-kinase: MHIB_11420.
  Glycerol <=> D-Glyceraldehyde. Glycerol + NADP+ <=> D-Glyceraldehyde + NADPH + H+ (R01041, EC 1.1.1.2). Catalysed by alcohol dehydrogenase (NADP+): adhC2 (MHIB_22080).

Modules complete in this genome
  Acylglycerol degradation (M00098)
